Organism: Hippocampus comes. Proteins placed by automatic annotation (unreviewed entries).

Sub-pathway: UMP from uridine
Step 1 of 1: uridine/cytidine kinase (EC 2.7.1.48). Genes: ENSHCOG00000013076.1 (A0A3Q2XZ74), ENSHCOG00000004930.1 (A0A3Q2YP76), ENSHCOG00000008914.1 (A0A3Q2YSC7)
  uridine + ATP = UMP + ADP + H(+) [RHEA:16825]
  cytidine + ATP = CMP + ADP + H(+) [RHEA:24674]
Step 1 of 1: uridine/cytidine kinase (EC 2.7.1.48). Genes: ENSHCOG00000011439.1 (A0A3Q2XVV5), ENSHCOG00000001546.1 (A0A3Q2YJ76)
  cytidine + ATP = CMP + ADP + H(+) [RHEA:24674]
  uridine + ATP = UMP + ADP + H(+) [RHEA:16825]

Sub-pathway: uracil from uridine (phosphorylase route)
Step 1 of 1: uridine phosphorylase (EC 2.4.2.3); pyrimidine-nucleoside phosphorylase (EC 2.4.2.2). Genes: ENSHCOG00000014928.1 (A0A3Q2YF93), ENSHCOG00000016994.1 (A0A3Q2ZIM6)
  uridine + phosphate = alpha-D-ribose 1-phosphate + uracil [RHEA:24388]

Pathway: UMP biosynthesis via salvage pathway (pyrimidine metabolism) in Hippocampus comes.
